Pathway: Glycosphingolipid biosynthesis - globo and isoglobo series - Pyrus x bretschneideri (Chinese white pear)
KEGG pathway pxb00603
Organism: Pyrus x bretschneideri (Chinese white pear) (Eukaryotes > Plants > Eudicots > Rose family)
The steps and any description are KEGG's general ones. This genome's genes are matched to them by orthology.
Class: Metabolism > Glycan biosynthesis and metabolism

## Reactions
* Lactosylceramide => Globotriaosylceramide. UDP-D-galactose + Lactosylceramide <=> UDP + Globotriaosylceramide (R05960, EC 2.4.1.228). Catalysed by lactosylceramide 4-alpha-galactosyltransferase: 103928093, 103936603, 103936613, 103966356, 103966366, 103966368.
* Globotriaosylceramide => Lactosylceramide. H2O + Globotriaosylceramide <=> D-Galactose + Lactosylceramide (R05961, EC 3.2.1.22). Catalysed by alpha-galactosidase: 103926602, 103942807, 103942444, 103953796, 103943123, 103953750, 103943279.
* Globoside => Globotriaosylceramide. H2O + Globoside <=> N-Acetyl-D-galactosamine + Globotriaosylceramide (R05963, EC 3.2.1.52). Catalysed by hexosaminidase: 103928564, 103948369, 103930002, 103954935.
* Globoside => IV4-alpha-Gal-Gb4Cer. UDP-D-galactose + Globoside <=> UDP + IV4-alpha-Gal-Gb4Cer (R11376, EC 2.4.1.228). Catalysed by lactosylceramide 4-alpha-galactosyltransferase: 103928093, 103936603, 103936613, 103966356, 103966366, 103966368.
* NORint => NOR2 antigen. UDP-D-galactose + NORint <=> UDP + NOR2 antigen (R11377, EC 2.4.1.228). Catalysed by lactosylceramide 4-alpha-galactosyltransferase: 103928093, 103936603, 103936613, 103966356, 103966366, 103966368.
